Fatty acid biosynthesis in Paenisporosarcina cavernae

Class: Lipid metabolism. Proteins placed by automatic annotation (unreviewed entries).

Member: beta-ketoacyl-[acyl-carrier-protein] synthase III (EC 2.3.1.180); branched-chain beta-ketoacyl-[acyl-carrier-protein] synthase (EC 2.3.1.300). Genes: fabH (D3873_03635, A0A385YQZ1)
  malonyl-[ACP] + acetyl-CoA + H(+) = 3-oxobutanoyl-[ACP] + CO2 + CoA [RHEA:12080]
  2-methylpropanoyl-CoA + malonyl-[ACP] + H(+) = 4-methyl-3-oxopentanoyl-[ACP] + CO2 + CoA [RHEA:42268]
  3-methylbutanoyl-CoA + malonyl-[ACP] + H(+) = 5-methyl-3-oxohexanoyl-[ACP] + CO2 + CoA [RHEA:42272]
  (2S)-2-methylbutanoyl-CoA + malonyl-[ACP] + H(+) = (4S)-4-methyl-3-oxohexanoyl-[ACP] + CO2 + CoA [RHEA:42276]
Member: 3-oxoacyl-[acyl-carrier-protein] reductase (EC 1.1.1.100). Genes: fabG (D3873_04690, A0A385YRV0)
  a (3R)-hydroxyacyl-[ACP] + NADP(+) = a 3-oxoacyl-[ACP] + NADPH + H(+) [RHEA:17397]
Member: beta-ketoacyl-[acyl-carrier-protein] synthase I (EC 2.3.1.41); beta-ketoacyl-[acyl-carrier-protein] synthase II (EC 2.3.1.179). Genes: fabF (D3873_03640, A0A385YSP3)
  a fatty acyl-[ACP] + malonyl-[ACP] + H(+) = a 3-oxoacyl-[ACP] + holo-[ACP] + CO2 [RHEA:22836]
  (9Z)-hexadecenoyl-[ACP] + malonyl-[ACP] + H(+) = 3-oxo-(11Z)-octadecenoyl-[ACP] + holo-[ACP] + CO2 [RHEA:55040]
Other members. Genes: acpP (D3873_04695, A0A385YUH3), accB (D3873_06475, A0A385YVL2)
